A KEGG organism pathway
Organism: Colletotrichum fioriniae (Eukaryotes > Fungi > Ascomycetes > Sordariomycetes)
Derived from the reference map by orthology, which does not show that the pathway is active here.

## Interactions and regulation (reference wiring, genes placed by orthology)
- Key: -> activation, -| inhibition, => induced expression, =| repressed expression, --- binding, -+- dissociation, ..> indirect effect, -/- lost interaction, ... state change.
- D-Glucose is linked to CFIO01_13152 [GNAI]/CFIO01_13028 [GNAI] (relation type not given)
- CFIO01_13152 [GNAI]/CFIO01_13028 [GNAI] -> CFIO01_04925 [adenylate cyclase]
- CFIO01_05759 [KRAS]/CFIO01_03687 [KRAS] -> CFIO01_04925 [adenylate cyclase]
- CFIO01_01587 [HRAD1] --- CFIO01_10762 [HRAD17]
- the complex of CFIO01_00411 [MAD2] + CFIO01_13492 [MAD1] -| the complex of CFIO01_08661 [APC1] group (CFIO01_08661 [APC1], CFIO01_12883 [APC2], CFIO01_03148 [APC3], CFIO01_03342 [APC4], CFIO01_07014 [APC6], CFIO01_10114 [APC8], CFIO01_12283 [APC11]) + CFIO01_07632 [CDC20]
- CFIO01_06372 [CDC28] -> CFIO01_05973 [SWI6] (phosphorylation)
- CFIO01_02933 [PKA] -> CFIO01_13346 [EFG1] (phosphorylation)
- CFIO01_07764 [NDT80] => CFIO01_07549 [CLB3_4]
- CFIO01_13609 [SWE1] -| CFIO01_06372 [CDC28] (phosphorylation)
- CFIO01_11437 [ESP1] -| the complex of CFIO01_05681 [SMC3] + CFIO01_13044 [SMC1] + CFIO01_13442 [REC8] + CFIO01_06935 [STAG1_2]; CFIO01_06187 [CDC14]
- CFIO01_06187 [CDC14] -> CFIO01_06372 [CDC28] (indirect effect)
- CFIO01_11437 [ESP1] -| the complex of CFIO01_05681 [SMC3] + CFIO01_13044 [SMC1] + CFIO01_13442 [REC8] + CFIO01_06935 [STAG1_2]
- CFIO01_02933 [PKA] -| CFIO01_11128 [RIM15] (phosphorylation)
- CFIO01_06372 [CDC28] -> CFIO01_02221 [CDC6] (phosphorylation)
- CFIO01_02221 [CDC6] --- CFIO01_08155 [ORC1] group (CFIO01_08155 [ORC1], CFIO01_09546 [ORC2], CFIO01_03005 [ORC3], CFIO01_10707 [ORC5], CFIO01_07243 [ORC6])
- CFIO01_08155 [ORC1] group --- CFIO01_13645 [MCM5] group (CFIO01_13645 [MCM5], CFIO01_04959 [MCM7], CFIO01_10241 [MCM4], CFIO01_13094 [MCM2], CFIO01_12998 [MCM3], CFIO01_11550 [MCM6])
- the complex of CFIO01_06987 [PPP2R5] + CFIO01_03334 [PPP2R1]/CFIO01_10354 [PPP2C] -> CFIO01_13442 [REC8] (indirect effect)
- CFIO01_00488 [CDC45] --- CFIO01_13645 [MCM5] group
- the complex of CFIO01_01738 [CDC7] + CFIO01_05131 [DBF4] -> CFIO01_13645 [MCM5] group (phosphorylation)

## Genes
- CFIO01_05870: FAT domain-containing protein [K07203; EC 2.7.11.1]
- CFIO01_06372: cell division control protein 2 [K04563; EC 2.7.11.22]
- CFIO01_05973: hypothetical protein [K06648]
- CFIO01_05962: hypothetical protein [K08139]
- CFIO01_01922: sugar transporter [K08139]
- CFIO01_01883: hypothetical protein [K08139]
- CFIO01_09525: monosaccharide transporter [K08139]
- CFIO01_00434: hypothetical protein [K08139]
- CFIO01_07323: hypothetical protein [K08139]
- CFIO01_00871: sugar transporter [K08139]
- CFIO01_08741: hypothetical protein [K08139]
- CFIO01_05561: hypothetical protein [K12761; EC 2.7.11.1]
- CFIO01_13152: G-protein alpha subunit [K04630]
- CFIO01_13028: guanine nucleotide-binding protein alpha-3 subunit [K04630]
- CFIO01_05759: Ras-2 protein [K07827]
- CFIO01_03687: Ras family protein [K07827]
- CFIO01_04925: protein phosphatase 2C [K01768; EC 4.6.1.1]
- CFIO01_02933: hypothetical protein [K04345; EC 2.7.11.11]
- CFIO01_13346: KilA-N domain-containing protein [K12763]
- CFIO01_02221: cell division control protein [K02213]
- CFIO01_08155: ATPase [K02603]
- CFIO01_09546: origin recognition complex subunit 2 [K02604]
- CFIO01_03005: origin recognition complex subunit [K02605]
- CFIO01_10707: origin recognition complex subunit Orc5 [K02607]
- CFIO01_07243: origin recognition complex subunit 6 [K02608]
- CFIO01_13094: MCM2/3/5 family protein [K02540; EC 5.6.2.3]
- CFIO01_12998: MCM2/3/5 family protein [K02541; EC 5.6.2.3]
- CFIO01_10241: MCM2/3/5 family protein [K02212; EC 5.6.2.3]
- CFIO01_13645: MCM2/3/5 family protein [K02209; EC 5.6.2.3]
- CFIO01_11550: MCM2/3/5 family protein [K02542; EC 5.6.2.3]
- CFIO01_04959: MCM2/3/5 family protein [K02210; EC 5.6.2.3]
- CFIO01_00488: CDC45-like protein [K06628]
- CFIO01_01738: hypothetical protein [K02214; EC 2.7.11.1]
- CFIO01_05131: Dfp1/Him1 [K02309]
- CFIO01_11128: hypothetical protein [K12767; EC 2.7.11.36]
- CFIO01_01051: type IIB DNA topoisomerase [K10878]
- CFIO01_07764: NDT80/PhoG like DNA-binding family protein [K12769]
- CFIO01_07549: cyclin [K06659]
- CFIO01_06187: dual specificity phosphatase [K06639; EC 3.1.3.16, 3.1.3.48]
- CFIO01_10687: calcineurin-like phosphoesterase [K06269; EC 3.1.3.16]
- CFIO01_11543: calcineurin-like phosphoesterase [K06269; EC 3.1.3.16]
- CFIO01_13609: hypothetical protein [K03114; EC 2.7.11.1]
- CFIO01_01587: repair protein Rad1/Rec1/Rad17 [K02830; EC 3.1.11.2]
- CFIO01_10762: Rad17 cell cycle checkpoint protein [K06662]
- CFIO01_11006: hypothetical protein [K02216; EC 2.7.11.1]
- CFIO01_11437: peptidase family C50 [K02365; EC 3.4.22.49]
- CFIO01_13044: RecF/RecN/SMC N terminal domain-containing protein [K06636]
- CFIO01_05681: RecF/RecN/SMC N terminal domain-containing protein [K06669]
- CFIO01_13442: hypothetical protein [K12780]
- CFIO01_06935: STAG domain-containing protein [K06671]
- CFIO01_00411: HORMA domain-containing protein [K02537]
- CFIO01_13492: spindle assembly checkpoint component MAD1 [K06679]
- CFIO01_08661: hypothetical protein [K03348]
- CFIO01_12883: Cullin family protein [K03349]
- CFIO01_03148: tetratricopeptide [K03350]
- CFIO01_03342: anaphase-promoting complex component Cut20/Apc4 [K03351]
- CFIO01_07014: tetratricopeptide [K03353]
- CFIO01_10114: tetratricopeptide [K03355]
- CFIO01_12283: hypothetical protein [K03358]
- CFIO01_07632: WD domain-containing protein [K03363]
- CFIO01_03738: hypothetical protein [K02178; EC 2.7.11.1]
- CFIO01_06987: protein phosphatase 2A regulatory B subunit [K11584]
- CFIO01_10354: serine/threonine-protein phosphatase PP2A catalytic subunit [K04382; EC 3.1.3.16]
- CFIO01_03334: hypothetical protein [K03456]

This pathway is Meiosis - yeast - Colletotrichum fioriniae.
KEGG pathway cfj04113
Class: Cellular Processes > Cell growth and death
